Biosynthesis of various plant secondary metabolites - Acinetobacter suaedae
KEGG pathway asue00999
Organism: Acinetobacter suaedae (Prokaryotes > Bacteria > other Gammaproteobacteria > Acinetobacter)
Genes are placed on KEGG's reference pathway by orthology. The organism may not use every step.
Only part of this genome's gene assignments is listed here.
Class: Metabolism > Biosynthesis of other secondary metabolites

[Reactions]
  3-Dehydroshikimate => 3,5-Dehydroshikimate. 3-Dehydroshikimate + NADP+ <=> 3,5-Dehydroshikimate + NADPH + H+ (R12885, EC 1.1.1.25). Catalysed by shikimate dehydrogenase: aroE (F2A31_01760).
